RNA homeostasis > mRNA surveillance pathways > Nonsense-Mediated Decay (NMD) pathway
Solanum tuberosum, MapMan bin assignment (Mercator4 v7, UniTato)

Identifier: 16.2.1
Parent bin: RNA homeostasis > mRNA surveillance pathways
Child terms with annotated genes: RNA homeostasis > mRNA surveillance pathways > Nonsense-Mediated Decay (NMD) pathway > SMG1C protein kinase complex (3); RNA homeostasis > mRNA surveillance pathways > Nonsense-Mediated Decay (NMD) pathway > effector protein *(UPF1) (3); RNA homeostasis > mRNA surveillance pathways > Nonsense-Mediated Decay (NMD) pathway > co-effector protein *(UPF2) (3); RNA homeostasis > mRNA surveillance pathways > Nonsense-Mediated Decay (NMD) pathway > co-effector protein *(UPF3) (2); RNA homeostasis > mRNA surveillance pathways > Nonsense-Mediated Decay (NMD) pathway > effector protein *(SMG7) (2); RNA homeostasis > mRNA surveillance pathways > Nonsense-Mediated Decay (NMD) pathway > regulatory protein *(ELF9) (1); RNA homeostasis > mRNA surveillance pathways > Nonsense-Mediated Decay (NMD) pathway > mRNA endoribonuclease *(DNE1) (2)

RNA homeostasis > mRNA surveillance pathways > Nonsense-Mediated Decay (NMD) pathway > SMG1C protein kinase complex (3):
Soltu.DM.02G034310, Soltu.DM.06G030170, Soltu.DM.01G048740

RNA homeostasis > mRNA surveillance pathways > Nonsense-Mediated Decay (NMD) pathway > effector protein *(UPF1) (3):
- Soltu.DM.08G001140
- Soltu.DM.08G001160
- Soltu.DM.08G023290

RNA homeostasis > mRNA surveillance pathways > Nonsense-Mediated Decay (NMD) pathway > co-effector protein *(UPF2) (3):
Sotub04g013850, Soltu.DM.04G019100, Soltu.DM.04G019070

RNA homeostasis > mRNA surveillance pathways > Nonsense-Mediated Decay (NMD) pathway > co-effector protein *(UPF3) (2):
Soltu.DM.01G042350, Soltu.DM.10G011540

RNA homeostasis > mRNA surveillance pathways > Nonsense-Mediated Decay (NMD) pathway > effector protein *(SMG7) (2):
Soltu.DM.12G015890, Soltu.DM.10G026650

RNA homeostasis > mRNA surveillance pathways > Nonsense-Mediated Decay (NMD) pathway > regulatory protein *(ELF9) (1):
Soltu.DM.11G003940

RNA homeostasis > mRNA surveillance pathways > Nonsense-Mediated Decay (NMD) pathway > mRNA endoribonuclease *(DNE1) (2):
- Soltu.DM.01G047430
- Soltu.DM.10G014980
